One subsystem of Path2Models BMID000000142187, a genome-scale metabolic model of Clavibacter michiganensis subsp. nebraskensis NCPPB 2581: 12 reactions and 12 genes.
The model assigns no subsystems; reactions are grouped by the KEGG pathway of their KEGG reaction, so a group may be only a fragment of its pathway. Arrows are two-way because the pipeline did not curate directions.

reaction | equation | compartment | EC | gene rule | PMID
Propanoyl-CoA:carbon-dioxide ligase (ADP-forming) | H(+) + (S)-methylmalonyl-CoA(5-) + ADP + phosphate <-> ATP + bicarbonate + propionyl-CoA(4-) | intracellular | 6.4.1.3 | CMN_RS04695 | -
(S)-Methylmalonate semialdehyde:NAD+ oxidoreductase (CoA-propanoylating) | CoA + NAD(+) + (S)-methylmalonate semialdehyde <-> NADH(2-) + CO(2) + propionyl-CoA(4-) | intracellular | 1.2.1.27 | CMN_RS03540 | -
R07603 | 2 H(+) + (S)-3-methyl-2-oxovalerate + Thiamine diphosphate <-> CO(2) + 2-Methyl-1-hydroxybutyl-TPP | intracellular | 1.2.4.4 | CMN_RS04650 or CMN_RS05380 or lpdA | -
R07604 | H(+) + [Dihydrolipoyllysine-residue (2-methylpropanoyl)transferase] S-(2-methylbutanoyl)dihydrolipoyllysine + Thiamine diphosphate <-> 2-Methyl-1-hydroxybutyl-TPP + Enzyme N6-(lipoyl)lysine | intracellular | 1.2.4.4 | CMN_RS04650 or CMN_RS05380 or lpdA | -
enzyme N6-(dihydrolipoyl)lysine:NAD+ oxidoreductase | H(+) + NADH(2-) + Enzyme N6-(lipoyl)lysine <-> dihydrolipoylprotein + NAD(+) | intracellular | 1.8.1.4 | CMN_RS04650 or CMN_RS05380 or lpdA or CMN_RS06335 or sucB or aceE or CMN_RS14350 or CMN_RS14355 or CMN_RS14360 | -
(S)-2-methylbutanoyl-CoA:enzyme N6-(dihydrolipoyl)lysine S-(2-methylbutanoyl)transferase | dihydrolipoylprotein + 2-methylbutanoyl-CoA <-> CoA + [Dihydrolipoyllysine-residue (2-methylpropanoyl)transferase] S-(2-methylbutanoyl)dihydrolipoyllysine | intracellular | 2.3.1.168 | CMN_RS04650 or CMN_RS05380 or lpdA | -
L-leucine:NAD+ oxidoreductase (deaminating) | H(+) + NADH(2-) + NH4(+) + 4-methyl-2-oxopentanoate <-> L-leucine zwitterion + H2O + NAD(+) | intracellular | 1.4.1.9 | CMN_RS05230 | -
L-Leucine:2-oxoglutarate aminotransferase | 4-methyl-2-oxopentanoate + L-glutamate <-> L-leucine zwitterion + 2-oxoglutarate | intracellular | 2.6.1.42, 2.6.1.6, 2.6.1.67 | CMN_RS05230 | -
L-Valine:2-oxoglutarate aminotransferase | 3-methyl-2-oxobutanoate + L-glutamate <-> L-valine zwitterion + 2-oxoglutarate | intracellular | 2.6.1.42, 2.6.1.6 | CMN_RS05230 | -
L-Isoleucine:2-oxoglutarate aminotransferase | 2-oxoglutarate + L-isoleucine zwitterion <-> (S)-3-methyl-2-oxovalerate + L-glutamate | intracellular | 2.6.1.42, 2.6.1.67 | CMN_RS05230 | -
L-Isoleucine:oxygen oxidoreductase (deaminating) | H2O + L-isoleucine zwitterion + dioxygen <-> NH4(+) + hydrogen peroxide + (S)-3-methyl-2-oxovalerate | intracellular | 1.4.3.2 | CMN_RS05230 | -
L-Valine:NAD+ oxidoreductase(deaminating) | H(+) + NADH(2-) + NH4(+) + 3-methyl-2-oxobutanoate <-> L-valine zwitterion + H2O + NAD(+) | intracellular | 1.4.1.23, 1.4.1.9 | CMN_RS05230 | -

Subsystem: Valine, leucine and isoleucine degradation